7,8-dihydroneopterin triphosphate biosynthesis in Parasulfuritortus cantonensis

Class: Cofactor biosynthesis. Proteins placed by automatic annotation (unreviewed entries).

Sub-pathway: 7,8-dihydroneopterin triphosphate from GTP
Step 1 of 1: GTP cyclohydrolase I (EC 3.5.4.16). Genes: folE (EZJ19_09390, A0A4R1BC84), folE2 (EZJ19_06945, A0A4V2NVZ5)
  GTP + H2O = 7,8-dihydroneopterin 3'-triphosphate + formate + H(+) [RHEA:17473]
